Malaria - Nannospalax galili (Upper Galilee mountains blind mole rat)
KEGG pathway ngi05144
Organism: Nannospalax galili (Upper Galilee mountains blind mole rat) (Eukaryotes > Animals > Mammals > Rodents)
Derived from the reference map by orthology, which does not show that the pathway is active here.
Class: Human Diseases > Infectious disease: parasitic

Plasmodium protozoa are parasites that account for malaria infection. Sporozoite forms of the parasite are injected by mosquito bites under the skin and are carried to the liver where they develop into the merozoite form. Sporozoite invasion of hepatocytes is mediated by parasite surface protein like CSP. Subsequent infection into red blood cells (RBCs) by merozoites causes malaria disease via aberrant cytokine production and sequestration of parasite-infected red blood cells (pRBCs) to host endothelium. Microvasculature sequestration in the brain brings about cerebral malaria that can results in death or persisting neurological impairment. PfEMP1 has been suggested as the key adhesive molecule of pRBCs.

Interactions and regulation (reference wiring, genes placed by orthology):
Key: -> activation, -| inhibition, => induced expression, =| repressed expression, --- binding, -+- dissociation, ..> indirect effect, -/- lost interaction, ... state change.
Tlr9 -> Myd88
Tlr2/Tlr4 -> Myd88
Hgf -> Met
Itgal/Itgb2 --- Icam1
Cd40lg --- Cd40

Genes:
Tnf (103724452): tumor necrosis factor [K03156]
Cd40 (103751235): CD40 molecule [K03160]
Cd40lg (103740147): CD40 ligand [K03161]
Cr1l (103727019): complement C3b\/C4b receptor 1 like [K04011]
Il1b (103739899): interleukin 1 beta [K04519]
Lrp1 (103742926): LDL receptor related protein 1 [K04550]
Comp (103726858): cartilage oligomeric matrix protein [K04659]
Thbs2 (103742336): thrombospondin 2 [K04659]
Thbs4 (103750279): thrombospondin 4 [K04659]
Thbs3 (103750946): thrombospondin 3 [K04659]
Ifng (103745085): interferon gamma [K04687]
Myd88 (103744662): myeloid differentiation primary response 88 [K04729]
Met (103737431): MET proto-oncogene, receptor tyrosine kinase [K05099; EC 2.7.10.1]
Il6 (103740849): interleukin 6 [K05405]
Il12a (103745345): interleukin 12A [K05406]
Csf3 (103731111): colony stimulating factor 3 [K05423]
Il10 (103725974): interleukin 10 [K05443]
Hgf (103730723): hepatocyte growth factor [K05460]
Il18 (103733877): interleukin 18 [K05482]
Itgal (103726419): integrin subunit alpha L [K05718]
Sdc1 (103726599): syndecan 1 [K06257]
Cd36 (103730720): CD36 molecule [K06259]
Itgb2 (103739950): integrin subunit beta 2 [K06464]
Pecam1 (103744740): platelet/endothelial cell adhesion molecule [K06471]
Icam1 (103747569): intercellular adhesion molecule 1 [K06490]
Sele (103727121): selectin E [K06494]
Selp (103727102): selectin, platelet [K06496]
Cd81 (103738982): CD81 molecule [K06508]
Vcam1 (103741872): vascular cell adhesion molecule 1 [K06527]
Ackr1 (103740250): atypical chemokine receptor 1 (Duffy blood group) [K06574]
Gypa (103745997): glycophorin A [K06575]
Gypc (103744399): glycophorin C [K06576]
Cxcl8 (103742429): C-X-C motif chemokine ligand 8 [K10030]
Tlr2 (103750991): toll like receptor 2 [K10159]
Tlr4 (103734505): toll like receptor 4 [K10160]
Tlr9 (108491637): toll-like receptor 9 [K10161]
Tgfb1 (103751514): transforming growth factor beta 1 [K13375]
Tgfb2 (103728817): transforming growth factor beta 2 [K13376]
Tgfb3 (103739777): transforming growth factor beta 3 [K13377]
Hba1 (103748214): hemoglobin subunit alpha 1 [K13822]
103732059: hemoglobin subunit beta-like [K13823]
Hbb (103732061): hemoglobin subunit beta [K13823]
103746069: C-C motif chemokine 2-like [K14624]
Thbs1 (103727450): thrombospondin 1 [K16857]
103729810: killer cell lectin-like receptor 5 [K23459]
103738752: killer cell lectin-like receptor 2 [K23459]
